# Glycine, serine and threonine metabolism - Microbacterium triticisoli
KEGG pathway mimz00260
Organism: Microbacterium triticisoli (Prokaryotes > Bacteria > Actinomycetota > Microbacterium)
The steps and any description are KEGG's general ones. This genome's genes are matched to them by orthology.
Only part of this genome's gene assignments is listed here.
Class: Metabolism > Amino acid metabolism

Serine is derived from 3-phospho-D-glycerate, an intermediate of glycolysis, and glycine is derived from serine. Threonine is an essential amino acid, which animals cannot synthesize. In bacteria and plants, threonine is derived from aspartate.

## Serine biosynthesis, glycerate-3P => serine (module M00020, partly present)
1) 3-Phospho-D-glycerate <=> 3-Phosphonooxypyruvate. Reaction R01513.
2) 3-Phosphonooxypyruvate <=> O-Phospho-L-serine. O-Phospho-L-serine + 2-Oxoglutarate <=> 3-Phosphonooxypyruvate + L-Glutamate (R04173, EC 2.6.1.52). Catalysed by phosphoserine aminotransferase: serC (OED01_04325).
3) O-Phospho-L-serine => L-Serine. O-Phospho-L-serine + H2O <=> L-Serine + Orthophosphate (R00582, EC 3.1.3.3). Catalysed by phosphoserine phosphatase: serB (OED01_08615).

## Glycine cleavage system (module M00621, partly present)
1) Glycine + Lipoylprotein => [Protein]-S8-aminomethyldihydrolipoyllysine + CO2. Reaction R03425.
2) [Protein]-S8-aminomethyldihydrolipoyllysine + Tetrahydrofolate <=> Dihydrolipoylprotein + 5,10-Methylenetetrahydrofolate + Ammonia (R04125, EC 2.1.2.10). Catalysed by glycine cleavage system T protein (aminomethyltransferase): gcvT (OED01_05055).
3) Dihydrolipoylprotein => Lipoylprotein. Dihydrolipoylprotein + NAD+ <=> Lipoylprotein + NADH + H+ (R03815, EC 1.8.1.4). Catalysed by dihydrolipoyl dehydrogenase: lpdA (OED01_07585), lpdA (OED01_10030).
4) From the substrate of step 2: Glycine + Tetrahydrofolate => Ammonia + 5,10-Methylenetetrahydrofolate. Glycine + Tetrahydrofolate + NAD+ <=> 5,10-Methylenetetrahydrofolate + Ammonia + CO2 + NADH + H+ (R01221, EC 1.4.1.27). Catalysed by dihydrolipoyl dehydrogenase: lpdA; glycine cleavage system T protein (aminomethyltransferase): gcvT; glycine cleavage system H protein: gcvH (OED01_05060).

## Further reactions
- L-Homoserine => O-Phospho-L-homoserine. ATP + L-Homoserine <=> ADP + O-Phospho-L-homoserine (R01771, EC 2.7.1.39). Catalysed by homoserine kinase: thrB (OED01_06065).
- O-Phospho-L-homoserine => L-Threonine. O-Phospho-L-homoserine + H2O <=> L-Threonine + Orthophosphate (R01466, EC 4.2.3.1). Catalysed by threonine synthase: thrC (OED01_12890).
- L-Serine => Pyruvate. L-Serine <=> Pyruvate + Ammonia (R00220, EC 4.3.1.19). Catalysed by threonine dehydratase: ilvA (OED01_04725).
- L-Threonine => 2-Oxobutanoate. L-Threonine <=> 2-Oxobutanoate + Ammonia (R00996, EC 4.3.1.19). Catalysed by threonine dehydratase: ilvA.
- L-Serine <=> D-Serine (R00589, EC 5.1.1.10). Catalysed by amino-acid racemase: OED01_10135.
- L-Serine => L-Tryptophan. L-Serine + Indoleglycerol phosphate <=> L-Tryptophan + D-Glyceraldehyde 3-phosphate + H2O (R02722, EC 4.2.1.20). Catalysed by tryptophan synthase alpha chain: trpA (OED01_08145).
